Coenzyme metabolism > prenylquinone biosynthesis > accessory protein activities > accessory protein (COQ4)
Oropetium thomaeum, MapMan bin assignment (PLAZA 5.0)

Identifier: 7.8.5.1
Parent bin: Coenzyme metabolism > prenylquinone biosynthesis > accessory protein activities

Genes assigned to this bin (1):
- Ot_Chr4_g21330
